Peptidoglycan biosynthesis in Roseovarius spongiae

Class: Cell wall biogenesis. Proteins placed by automatic annotation (unreviewed entries).

Member: D-alanine--D-alanine ligase (EC 6.3.2.4). Genes: ddl (D6850_07990, A0A3A8AUU0)
  2 D-alanine + ATP = D-alanyl-D-alanine + ADP + phosphate + H(+) [RHEA:11224]
Member: UDP-N-acetylmuramate dehydrogenase (EC 1.3.1.98). Genes: murB (D6850_07985, A0A3A8AW47)
  UDP-N-acetyl-alpha-D-muramate + NADP(+) = UDP-N-acetyl-3-O-(1-carboxyvinyl)-alpha-D-glucosamine + NADPH + H(+) [RHEA:12248]
Member: glutamate racemase (EC 5.1.1.3). Genes: murI (D6850_09510, A0A3A8B3D3)
  L-glutamate = D-glutamate [RHEA:12813]
Member: UDP-N-acetylmuramoyl-L-alanine--D-glutamate ligase (EC 6.3.2.9). Genes: murD (D6850_08120, A0A3A8AW18)
  UDP-N-acetyl-alpha-D-muramoyl-L-alanine + D-glutamate + ATP = UDP-N-acetyl-alpha-D-muramoyl-L-alanyl-D-glutamate + ADP + phosphate + H(+) [RHEA:16429]
Member: UDP-N-acetylglucosamine 1-carboxyvinyltransferase (EC 2.5.1.7). Genes: murA (D6850_11865, A0A3A8AUT2)
  phosphoenolpyruvate + UDP-N-acetyl-alpha-D-glucosamine = UDP-N-acetyl-3-O-(1-carboxyvinyl)-alpha-D-glucosamine + phosphate [RHEA:18681]
Member: UDP-N-acetylmuramate--L-alanine ligase (EC 6.3.2.8). Genes: murC (D6850_07970, A0A3A8ATD5)
  UDP-N-acetyl-alpha-D-muramate + L-alanine + ATP = UDP-N-acetyl-alpha-D-muramoyl-L-alanine + ADP + phosphate + H(+) [RHEA:23372]
Member: UDP-N-acetylmuramoyl-L-alanyl-D-glutamate--2,6-diaminopimelate ligase (EC 6.3.2.13). Genes: murE (D6850_08100, A0A3A8AUV7)
  UDP-N-acetyl-alpha-D-muramoyl-L-alanyl-D-glutamate + meso-2,6-diaminopimelate + ATP = UDP-N-acetyl-alpha-D-muramoyl-L-alanyl-gamma-D-glutamyl-meso-2,6-diaminopimelate + ADP + phosphate + H(+) [RHEA:23676]
Member: peptidoglycan glycosyltransferase (EC 2.4.99.28). Genes: D6850_15345 (A0A3A8ARW1), rodA (D6850_13000, A0A3A8ASF0), mtgA (D6850_01445, A0A3A8AXL6), pbpC (D6850_01280, A0A3A8AZ75), D6850_09945 (A0A3A8B5P4)
  [GlcNAc-(1->4)-Mur2Ac(oyl-L-Ala-gamma-D-Glu-L-Lys-D-Ala-D-Ala)](n)-di-trans,octa-cis-undecaprenyl diphosphate + beta-D-GlcNAc-(1->4)-Mur2Ac(oyl-L-Ala-gamma-D-Glu-L-Lys-D-Ala-D-Ala)-di-trans,octa-cis-undecaprenyl diphosphate = [GlcNAc-(1->4)-Mur2Ac(oyl-L-Ala-gamma-D-Glu-L-Lys-D-Ala-D-Ala)](n+1)-di-trans,octa-cis-undecaprenyl diphosphate + di-trans,octa-cis-undecaprenyl diphosphate + H(+) [RHEA:23708]
Member: UDP-N-acetylmuramoyl-tripeptide--D-alanyl-D-alanine ligase (EC 6.3.2.10). Genes: murF (D6850_08105, A0A3A8AUT8)
  D-alanyl-D-alanine + UDP-N-acetyl-alpha-D-muramoyl-L-alanyl-gamma-D-glutamyl-meso-2,6-diaminopimelate + ATP = UDP-N-acetyl-alpha-D-muramoyl-L-alanyl-gamma-D-glutamyl-meso-2,6-diaminopimeloyl-D-alanyl-D-alanine + ADP + phosphate + H(+) [RHEA:28374]
Member: phospho-N-acetylmuramoyl-pentapeptide-transferase (EC 2.7.8.13). Genes: mraY (D6850_08110, A0A3A8ATD9)
  UDP-N-acetyl-alpha-D-muramoyl-L-alanyl-gamma-D-glutamyl-meso-2,6-diaminopimeloyl-D-alanyl-D-alanine + di-trans,octa-cis-undecaprenyl phosphate = di-trans,octa-cis-undecaprenyl diphospho-N-acetyl-alpha-D-muramoyl-L-alanyl-D-glutamyl-meso-2,6-diaminopimeloyl-D-alanyl-D-alanine + UMP [RHEA:28386]
Member: undecaprenyldiphospho-muramoylpentapeptide beta-N-acetylglucosaminyltransferase (EC 2.4.1.227). Genes: murG (D6850_07965, A0A3A8B9G9)
  di-trans,octa-cis-undecaprenyl diphospho-N-acetyl-alpha-D-muramoyl-L-alanyl-D-glutamyl-meso-2,6-diaminopimeloyl-D-alanyl-D-alanine + UDP-N-acetyl-alpha-D-glucosamine = di-trans,octa-cis-undecaprenyl diphospho-[N-acetyl-alpha-D-glucosaminyl-(1->4)]-N-acetyl-alpha-D-muramoyl-L-alanyl-D-glutamyl-meso-2,6-diaminopimeloyl-D-alanyl-D-alanine + UDP + H(+) [RHEA:31227]
Other members. Genes: D6850_17590 (A0A3A8AQ92), D6850_18810 (A0A3A8ASL4), murJ (D6850_15100, A0A3A8AT51), D6850_13675 (A0A3A8AU09), D6850_01855 (A0A3A8AX12), D6850_10725 (A0A3A8AXB5), D6850_01175 (A0A3A8AXY4), D6850_06705 (A0A3A8B0T9), D6850_17575 (A0A3A8B1P0), D6850_13685 (A0A3A8B268), D6850_02040 (A0A3A8BAT4)
